EMBL GEMs Mesoplasma florum L1 L1 ATCC 33453: Glycolysis / Gluconeogenesis
Organism: Mesoplasma florum L1 L1 ATCC 33453
15 reactions and 17 genes.
The model file names no subsystems; reactions are grouped by the subsystem or pathway that their identifiers have in BiGG, VMH, KEGG or MetaCyc, so a group may be only a fragment of its pathway.

reaction | equation | compartment | EC | gene rule | PMID
ENO: Enolase | D-Glycerate 2-phosphate <=> H2O + Phosphoenolpyruvate | cytosol | 4.2.1.11 | YP_053710.1 | -
PYK: Pyruvate kinase | ADP + H+ + Phosphoenolpyruvate => ATP + Pyruvate | cytosol | 2.7.1.40 | YP_053416.1 | -
LDH_L: L-lactate dehydrogenase | L-Lactate + NAD+ <=> H+ + NADH + Pyruvate | cytosol | 1.1.1.27 | YP_053838.1 | -
PDH: Pyruvate dehydrogenase | CoA + NAD+ + Pyruvate => Acetyl-CoA + CO2 + NADH | cytosol | 2.3.1.12 | (YP_053280.1 and YP_053281.1 and YP_053282.1) or (YP_053279.1 and YP_053280.1 and YP_053281.1 and YP_053282.1) | -
G6PI3: Glucose 6 phosphate isomerase | Beta D glucose 6 phosphate <=> D-Fructose 6-phosphate | cytosol | 5.3.1.9 | - | -
PFK: Phosphofructokinase | ATP + D-Fructose 6-phosphate => ADP + D-Fructose 1,6-bisphosphate + H+ | cytosol | 2.7.1.11 | YP_053415.1 | -
FBA: Fructose-bisphosphate aldolase | D-Fructose 1,6-bisphosphate <=> Dihydroxyacetone phosphate + Glyceraldehyde 3-phosphate | cytosol | 4.1.2.13 | YP_053884.1 | -
TPI: Triose-phosphate isomerase | Dihydroxyacetone phosphate <=> Glyceraldehyde 3-phosphate | cytosol | 5.3.1.1 | YP_053746.1 or YP_053819.1 | -
GAPD: Glyceraldehyde-3-phosphate dehydrogenase | Glyceraldehyde 3-phosphate + NAD+ + Phosphate <=> 3-Phospho-D-glyceroyl phosphate + H+ + NADH | cytosol | 1.2.1.59 | YP_053820.1 | -
PGK: Phosphoglycerate kinase | 3-Phospho-D-glycerate + ATP <=> 3-Phospho-D-glyceroyl phosphate + ADP | cytosol | 2.7.2.3 | YP_053819.1 | -
PGI: Glucose-6-phosphate isomerase | D-Glucose 6-phosphate <=> D-Fructose 6-phosphate | cytosol | 5.3.1.9 | YP_053495.1 | -
GCCc: Glycine-cleavage complex | NAD+ + Dihydrolipolprotein => H+ + NADH + Lipoylprotein | cytosol | 1.8.1.4 | YP_053282.1 | -
PGM: Phosphoglycerate mutase | D-Glycerate 2-phosphate <=> 3-Phospho-D-glycerate | cytosol | 5.4.2.12 | YP_053744.1 | -
G6PP: Glucose-6-phosphate phosphatase | D-Glucose 6-phosphate + H2O => D-Glucose + Phosphate | cytosol | 3.1.3.9 | YP_053745.1 or YP_053855.1 | -
HEX1: Hexokinase (D-glucose:ATP) | ATP + D-Glucose => ADP + D-Glucose 6-phosphate + H+ | cytosol | 2.7.1.2 | YP_053739.1 | -